Path2Models BMID000000141477: Alanine, aspartate and glutamate metabolism
Organism: Tuber melanosporum (strain Mel28)
29 reactions and 25 genes.
The model assigns no subsystems; reactions are grouped by the KEGG pathway of their KEGG reaction, so a group may be only a fragment of its pathway. Arrows are two-way because the pipeline did not curate directions.

1. 5-phosphoribosylamine:diphosphate phospho-alpha-D-ribosyltransferase (glutamate-amidating) (MNXR55597_i), EC 2.4.2.14
   H2O + L-glutamine zwitterion + 5-phosphoribosyl diphosphate <=> diphosphate(3-) + 5-phosphonato-D-ribosylaminium(1-) + L-glutamate  (intracellular)
   Genes: GSTUM_00012207001

2. hydrogen-carbonate:L-glutamine amido-ligase (ADP-forming, carbamate-phosphorylating) (MNXR33037_i), EC 6.3.5.5
   H2O + 2 ATP + L-glutamine zwitterion + bicarbonate <=> 2 H(+) + carbamoyl phosphate(2-) + 2 ADP + L-glutamate + phosphate  (intracellular)
   Genes: GSTUM_00000853001 or GSTUM_00004877001 or GSTUM_00005367001

3. carbamoyl-phosphate:L-aspartate carbamoyltransferase (MNXR856_i), EC 2.1.3.2
   H(+) + N-carbamoyl-L-aspartate(2-) + phosphate <=> carbamoyl phosphate(2-) + L-aspartate(1-)  (intracellular)
   Genes: GSTUM_00005367001

4. IMP:L-aspartate ligase (GDP-forming) (MNXR54990_i), EC 6.3.4.4
   H(+) + IMP(2-) + L-aspartate(1-) + GTP <=> 2 H(+) + GDP(2-) + N(6)-(1,2-dicarboxylatoethyl)-AMP(4-) + phosphate  (intracellular)
   Genes: GSTUM_00002931001

5. N6-(1,2-dicarboxyethyl)AMP AMP-lyase (fumarate-forming) (MNXR514_i), EC 4.3.2.2
   AMP + fumarate(2-) <=> N(6)-(1,2-dicarboxylatoethyl)-AMP(4-)  (intracellular)
   Genes: GSTUM_00000611001

6. L-aspartate:L-glutamine amido-ligase (AMP-forming) (MNXR33036_i), EC 6.3.5.4
   H2O + ATP + L-glutamine zwitterion + L-aspartate(1-) <=> H(+) + diphosphate(3-) + AMP + L-asparagine zwitterion + L-glutamate  (intracellular)
   Genes: GSTUM_00003903001 or GSTUM_00003560001

7. L-Asparagine amidohydrolase (MNXR842_i), EC 3.5.1.1, 3.5.1.38, 3.5.5.4
   NH4(+) + L-aspartate(1-) <=> L-asparagine zwitterion + H2O  (intracellular)
   Genes: GSTUM_00003560001 or GSTUM_00003903001

8. L-aspartate:ammonia ligase (AMP-forming) (MNXR844_i), EC 6.3.1.1, 6.3.5.4
   H(+) + diphosphate(3-) + AMP + L-asparagine zwitterion <=> NH4(+) + ATP + L-aspartate(1-)  (intracellular)
   Genes: GSTUM_00003560001 or GSTUM_00003903001

9. L-Aspartate:2-oxoglutarate aminotransferase (MNXR32641_i), EC 2.6.1.1
   oxaloacetate + L-glutamate <=> 2-oxoglutarate + L-aspartate(1-)  (intracellular)
   Genes: GSTUM_00003243001 or GSTUM_00006350001 or GSTUM_00007051001

10. L-Alanine:2-oxoglutarate aminotransferase (MNXR32635_i), EC 2.6.1.2
   pyruvate + L-glutamate <=> 2-oxoglutarate + L-alanine zwitterion  (intracellular)
   Genes: GSTUM_00007051001 or GSTUM_00011761001 or GSTUM_00003243001 or GSTUM_00006350001

11. L-Glutamate:NADP+ oxidoreductase (transaminating) (MNXR31609_i), EC 1.4.1.13
   H(+) + 2-oxoglutarate + L-glutamine zwitterion + NADPH <=> NADP(+) + 2 L-glutamate  (intracellular)
   Genes: GSTUM_00002450001 or GSTUM_00002451001 or GSTUM_00004021001 or GSTUM_00006745001

12. L-glutamate:NAD+ oxidoreductase (transaminating) (MNXR31608_i), EC 1.4.1.14
   H(+) + NADH(2-) + 2-oxoglutarate + L-glutamine zwitterion <=> NAD(+) + 2 L-glutamate  (intracellular)
   Genes: GSTUM_00002450001 or GSTUM_00002451001 or GSTUM_00004021001 or GSTUM_00006745001

13. L-glutamate:NAD+ oxidoreductase (deaminating) (MNXR32818_i), EC 1.4.1.2, 1.4.1.3, 1.4.1.4
   H2O + NAD(+) + L-glutamate <=> H(+) + NADH(2-) + NH4(+) + 2-oxoglutarate  (intracellular)
   Genes: GSTUM_00006745001 or GSTUM_00004021001 or GSTUM_00002450001 or GSTUM_00002451001

14. L-Glutamate:NADP+ oxidoreductase (deaminating) (MNXR33333_i), EC 1.4.1.13, 1.4.1.2, 1.4.1.3, 1.4.1.4
   H2O + NADP(+) + L-glutamate <=> H(+) + NH4(+) + 2-oxoglutarate + NADPH  (intracellular)
   Genes: GSTUM_00004021001 or GSTUM_00002450001 or GSTUM_00002451001 or GSTUM_00006745001

15. 4-aminobutanoate:2-oxoglutarate aminotransferase (MNXR30569_i), EC 2.6.1.19
   4-oxobutanoate + L-glutamate <=> 4-aminobutanoate + 2-oxoglutarate  (intracellular)
   Genes: GSTUM_00009671001

16. L-glutamate 1-carboxy-lyase (4-aminobutanoate-forming) (MNXR31600_i), EC 4.1.1.15, 4.1.1.19
   H(+) + L-glutamate <=> CO(2) + 4-aminobutanoate  (intracellular)
   Genes: GSTUM_00004718001

17. 4-aminobutyrate transaminase (pyruvate dependent) (MNXR22781_i), EC 2.6.1.-, 2.6.1.96
   4-oxobutanoate + L-alanine zwitterion <=> 4-aminobutanoate + pyruvate  (intracellular)
   Genes: GSTUM_00009671001

18. L-Alanine:glyoxylate aminotransferase (MNXR574_i), EC 2.6.1.44
   pyruvate + glycine <=> L-alanine zwitterion + glyoxylate  (intracellular)
   Genes: GSTUM_00011761001 or GSTUM_00007051001

19. L-Alanine:NAD+ oxidoreductase (deaminating) (MNXR621_i), EC 1.4.1.1
   H2O + L-alanine zwitterion + NAD(+) <=> H(+) + NADH(2-) + NH4(+) + pyruvate  (intracellular)
   Genes: GSTUM_00007051001 or GSTUM_00011761001

20. Succinate-semialdehyde:NAD+ oxidoreductase (MNXR4909_i), EC 1.2.1.16, 1.2.1.24
   2 H(+) + NADH(2-) + succinate(2-) <=> 4-oxobutanoate + H2O + NAD(+)  (intracellular)
   Genes: GSTUM_00000440001

21. (S)-1-pyrroline-5-carboxylate:NAD+ oxidoreductase (MNXR32068_i), EC 1.5.1.-, 1.5.1.12
   2 H2O + (S)-1-pyrroline-5-carboxylate + NAD(+) <=> H(+) + NADH(2-) + L-glutamate  (intracellular)
   Genes: GSTUM_00003489001

22. L-Glutamate:ammonia ligase (ADP-forming) (MNXR32767_i), EC 6.3.1.2
   H(+) + L-glutamine zwitterion + ADP + phosphate <=> NH4(+) + ATP + L-glutamate  (intracellular)
   Genes: GSTUM_00001013001 or GSTUM_00004641001

23. (S)-1-pyrroline-5-carboxylate:NADP+ oxidoreductase (MNXR32829_i), EC 1.5.1.12
   2 H2O + (S)-1-pyrroline-5-carboxylate + NADP(+) <=> H(+) + NADPH + L-glutamate  (intracellular)
   Genes: GSTUM_00003489001

24. L-glutamine:D-fructose-6-phosphate isomerase (deaminating) (MNXR37162_i), EC 2.6.1.16
   L-glutamine zwitterion + beta-D-fructofuranose 6-phosphate(2-) <=> 2-ammonio-2-deoxy-D-glucopyranose 6-phosphate(1-) + L-glutamate  (intracellular)
   Genes: GSTUM_00001506001

25. L-Glutamine amidohydrolase (MNXR32746_i), EC 1.4.1.13, 1.4.7.1, 3.5.1.2, 3.5.1.38, 4.3.3.6, 6.3.5.4, 6.3.5.5
   H2O + L-glutamine zwitterion <=> NH4(+) + L-glutamate  (intracellular)
   Genes: GSTUM_00001013001 or GSTUM_00004641001

26. Succinate-semialdehyde:NADP+ oxidoreductase (MNXR4910_i), EC 1.2.1.16, 1.2.1.79
   2 H(+) + succinate(2-) + NADPH <=> 4-oxobutanoate + H2O + NADP(+)  (intracellular)
   Genes: GSTUM_00000440001

27. L-alanine:oxaloacetate aminotransferase (MNXR14595_i), EC 2.6.1.12
   pyruvate + L-aspartate(1-) <=> L-alanine zwitterion + oxaloacetate  (intracellular)
   Genes: GSTUM_00007051001 or GSTUM_00011761001

28. L-Citrulline:L-aspartate ligase (AMP-forming) (MNXR783_i), EC 6.3.4.5
   H(+) + diphosphate(3-) + AMP + (N(omega)-L-arginino)succinate(1-) <=> L-citrulline zwitterion + ATP + L-aspartate(1-)  (intracellular)
   Genes: GSTUM_00003467001

29. 2-(Nomega-L-arginino)succinate arginine-lyase (fumarate-forming) (MNXR782_i), EC 4.3.2.1
   L-argininium(1+) + fumarate(2-) <=> (N(omega)-L-arginino)succinate(1-)  (intracellular)
   Genes: GSTUM_00006295001

Genes: GSTUM_00012207001, GSTUM_00000611001, GSTUM_00002931001, GSTUM_00000853001, GSTUM_00004877001, GSTUM_00005367001, GSTUM_00003903001, GSTUM_00003560001, GSTUM_00003243001, GSTUM_00006350001, GSTUM_00007051001, GSTUM_00003467001, GSTUM_00006295001, GSTUM_00011761001, GSTUM_00000440001, GSTUM_00002450001, GSTUM_00002451001, GSTUM_00004021001, GSTUM_00006745001, GSTUM_00009671001, GSTUM_00004718001, GSTUM_00001013001, GSTUM_00004641001, GSTUM_00003489001, GSTUM_00001506001